L-homocysteine biosynthesis in Marinitoga piezophila KA3

Class: Amino-acid biosynthesis. Proteins placed by automatic annotation (unreviewed entries).

Sub-pathway: L-homocysteine from S-adenosyl-L-homocysteine
Step 1 of 1: adenosylhomocysteinase (EC 3.13.2.1). Genes: Marpi_1001 (H2J7S2)
  S-adenosyl-L-homocysteine + H2O = L-homocysteine + adenosine [RHEA:21708]
